Metabolic network seed_Seed243230_1 of Deinococcus radiodurans (strain ATCC 13939 / DSM 20539 / JCM 16871 / CCUG 27074 / LMG 4051 / NBRC 15346 / NCIMB 9279 / VKM B-1422 / R1): one group of reactions.

- L-glutamate:tRNA(Glu) ligase (AMP-forming) (rxn06937): ATP + L-glutamate + a tRNAglu => diphosphate + AMP + L-Glutamyl-tRNA-Glu [cytoplasm]. Genes: peg.667

Group: Ligases: forming carbon-oxygen bonds (EC 6.1)
